# Lipid metabolism > lipid degradation > fatty acid degradation > core beta-oxidation > acyl CoA oxidase (ACX)

Organism: Elaeis guineensis
Source: MapMan bin assignment (PLAZA 5.0)

Genes assigned to this bin (4):
p5.00_sc00121_p0035, p5.00_sc00033_p0034, p5.00_sc00054_p0036, p5.00_sc00001_p0537

Identifier: 5.7.3.2.1
Parent bin: Lipid metabolism > lipid degradation > fatty acid degradation > core beta-oxidation
